Organism: Leucothrix arctica. Proteins placed by automatic annotation (unreviewed entries).

Sub-pathway: phenylpyruvate from prephenate
Step 1 of 1: prephenate dehydratase (EC 4.2.1.51); chorismate mutase (EC 5.4.99.5). Genes: DKT75_02200 (A0A317CLC1)
  prephenate + H(+) = 3-phenylpyruvate + CO2 + H2O [RHEA:21648]
  chorismate = prephenate [RHEA:13897]

Pathway: L-phenylalanine biosynthesis (amino-acid biosynthesis) in Leucothrix arctica.
